Pentose phosphate pathway in Brassica rapa

Class: Carbohydrate degradation. Proteins placed by automatic annotation (unreviewed entries).

Sub-pathway: D-ribose 5-phosphate from D-ribulose 5-phosphate (non-oxidative stage)
Step 1 of 1: ribose-5-phosphate isomerase (EC 5.3.1.6). Genes: Bra007961 (M4CUR6), Bra024892 (M4E7Y6), Bra033747 (M4EY56), Bra040120 (M4FG93), Bra040406 (M4FH28), Bra014328 (A0A398AE44), BRAPAZ1V2_A06P52320.2 (A0A3P5YZJ8), BRAPAZ1V2_A02P22570.2 (A0A3P6A7Q5), BRAPAZ1V2_A05P48550.2 (A0A8D9DR77), BRAPAZ1V2_A06P55080.2 (A0A8D9G8N9), BRAPAZ1V2_A01P49020.2 (A0A8D9H390)
  aldehydo-D-ribose 5-phosphate = D-ribulose 5-phosphate [RHEA:14657]

Sub-pathway: D-glyceraldehyde 3-phosphate and beta-D-fructose 6-phosphate from D-ribose 5-phosphate and D-xylulose 5-phosphate (non-oxidative stage)
Step 2 of 3: transaldolase (EC 2.2.1.2). Genes: Bra006197 (M4CPQ8), Bra008831 (M4CX84), Bra023410 (M4E3Q7), BRAPAZ1V2_A03P06020.2 (A0A3P5ZQB9), BRAPAZ1V2_A02P05250.2 (A0A3P6A6A9), BRAPAZ1V2_A10P25870.2 (A0A3P6CLU5)
  D-sedoheptulose 7-phosphate + D-glyceraldehyde 3-phosphate = D-erythrose 4-phosphate + beta-D-fructose 6-phosphate [RHEA:17053]

Sub-pathway: D-ribulose 5-phosphate from D-glucose 6-phosphate (oxidative stage)
Step 1 of 3: glucose-6-phosphate dehydrogenase (NADP(+)) (EC 1.1.1.49); glucose-6-phosphate dehydrogenase [NAD(P)(+)] (EC 1.1.1.363). Genes: Bra006181 (M4CPP2), Bra008855 (M4CXA8), Bra028474 (M4EI59), Bra030031 (M4EML1), Bra030775 (M4EPQ5), Bra035525 (M4F375), Bra039084 (M4FDB3), BRAPAZ1V2_A03P05850.2 (A0A3P5ZFA6), BRAPAZ1V2_A07P13920.2 (A0A3P6B574), Bra010958 (A0A3P6BLV3), BRAPAZ1V2_A08P11350.2 (A0A3P6BPK9), BRAPAZ1V2_A08P37160.2 (A0A3P6BQV3), BRAPAZ1V2_A09P03230.2 (A0A8D9CMJ8), BRAPAZ1V2_A06P49110.2 (A0A8D9G954), BRAPAZ1V2_A10P26140.2 (A0A8D9I4F2), BRAPAZ1V2_A07P22360.2 (A0A8D9M9P1)
  D-glucose 6-phosphate + NADP(+) = 6-phospho-D-glucono-1,5-lactone + NADPH + H(+) [RHEA:15841]
Step 2 of 3: 6-phosphogluconolactonase (EC 3.1.1.31). Genes: Bra009758 (M4CZW1), Bra009764 (M4CZW7), Bra026893 (M4EDN3), Bra029949 (M4EMC9), Bra036511 (M4F602), Bra009763 (A0A397Z166), Bra009759 (A0A397Z174), Bra009761 (A0A397Z3E8), BRAPAZ1V2_A09P75570.2 (A0A3P5YLU8), BRAPAZ1V2_A06P42600.2 (A0A3P5YW78), BRAPAZ1V2_A01P25500.2 (A0A3P5ZVB3), BRAPAZ1V2_A06P10210.2 (A0A8D9D413)
  6-phospho-D-glucono-1,5-lactone + H2O = 6-phospho-D-gluconate + H(+) [RHEA:12556]
Step 3 of 3: phosphogluconate dehydrogenase (NADP(+)-dependent, decarboxylating) (EC 1.1.1.44). Genes: Bra021465 (M4DY69), Bra025480 (M4E9M4), Bra039172 (M4FDK1), Bra027685 (A0A3P5YA32), BRAPAZ1V2_A05P50800.2 (A0A3P5Z326), BRAPAZ1V2_A04P16020.2 (A0A3P6CQQ5)
  6-phospho-D-gluconate + NADP(+) = D-ribulose 5-phosphate + CO2 + NADPH [RHEA:10116]

Not placed at a step:
Other members. Genes: Bra019748 (M4DTA5), Bra023725 (M4E4M2), Bra040721 (M4FHZ2), BRAPAZ1V2_A06P09760.2 (A0A3P5YX66), BRAPAZ1V2_A09P15220.2 (A0A8D9CM29), BRAPAZ1V2_A06P42610.2 (A0A8D9D9X8), BRAPAZ1V2_A06P42650.2 (A0A8D9G7D3), BRAPAZ1V2_A06P42630.2 (A0A8D9G7I8), BRAPAZ1V2_A02P39470.2 (A0A8D9H9A3), BRAPAZ1V2_A08P29170.2 (A0A8D9HGX8), BRAPAZ1V2_A01P50570.2 (A0A8D9LXX2)
